Glutathione metabolism in Chelonoidis abingdonii

Class: Sulfur metabolism. Proteins placed by automatic annotation (unreviewed entries).

Member: glutathione gamma-glutamate hydrolase (EC 3.4.19.13); gamma-glutamyltransferase (EC 2.3.2.2). Genes: GGT7 (A0A8C0FZA1)
  an S-substituted glutathione + H2O = an S-substituted L-cysteinylglycine + L-glutamate [RHEA:59468]
  an N-terminal (5-L-glutamyl)-[peptide] + an alpha-amino acid = 5-L-glutamyl amino acid + an N-terminal L-alpha-aminoacyl-[peptide] [RHEA:23904]
  glutathione + H2O = L-cysteinylglycine + L-glutamate [RHEA:28807]
Member: glutathione gamma-glutamate hydrolase (EC 3.4.19.13); gamma-glutamyltransferase (EC 2.3.2.2); leukotriene-C4 hydrolase (EC 3.4.19.14). Genes: GGT5 (A0A8C0IL86)
  an S-substituted glutathione + H2O = an S-substituted L-cysteinylglycine + L-glutamate [RHEA:59468]
  an N-terminal (5-L-glutamyl)-[peptide] + an alpha-amino acid = 5-L-glutamyl amino acid + an N-terminal L-alpha-aminoacyl-[peptide] [RHEA:23904]
  glutathione + H2O = L-cysteinylglycine + L-glutamate [RHEA:28807]
  leukotriene C4 + H2O = leukotriene D4 + L-glutamate [RHEA:31563]
  S-[(2E,6E,10E)-geranylgeranyl]-L-glutathione + H2O = S-[(2E,6E,10E)-geranylgeranyl]-L-cysteinylglycine + L-glutamate [RHEA:65120]
Member: glutathione gamma-glutamate hydrolase (EC 3.4.19.13); gamma-glutamyltransferase (EC 2.3.2.2). Genes: ENSCABG00000003295.1 (A0A8C0GAH9)
  an S-substituted glutathione + H2O = an S-substituted L-cysteinylglycine + L-glutamate [RHEA:59468]
  glutathione + H2O = L-cysteinylglycine + L-glutamate [RHEA:28807]
  an N-terminal (5-L-glutamyl)-[peptide] + an alpha-amino acid = 5-L-glutamyl amino acid + an N-terminal L-alpha-aminoacyl-[peptide] [RHEA:23904]
